# Protein modification > phosphorylation > CMGC protein kinase superfamily > CDK protein kinase families > protein kinase (CDKG)

Organism: Medicago truncatula
Source: MapMan bin assignment (PLAZA 5.0)

Genes assigned to this bin (3):
- Medtr3g085650
- Medtr4g103810
- Medtr8g080190

Identifier: 18.4.3.1.7
Parent bin: Protein modification > phosphorylation > CMGC protein kinase superfamily > CDK protein kinase families
